L-threonine degradation via oxydo-reductase pathway in Donghicola tyrosinivorans

Class: Amino-acid degradation. Proteins placed by automatic annotation (unreviewed entries).

Sub-pathway: glycine from L-threonine
Step 2 of 2: glycine C-acetyltransferase (EC 2.3.1.29). Genes: kbl (CLV74_10332, A0A2T0WXM7)
  glycine + acetyl-CoA = (2S)-2-amino-3-oxobutanoate + CoA [RHEA:20736]
